A KEGG organism pathway
Organism: Chondrocystis sp. NIES-4102 (Prokaryotes > Bacteria > Cyanobacteriota > Chondrocystis)
The steps and any description are KEGG's general ones. This genome's genes are matched to them by orthology.

Genes:
NIES4102_14050: hypothetical protein [K03666]
NIES4102_16000: anthranilate synthase component I [K01657; EC 4.1.3.27]
NIES4102_27840: glutamine amidotransferase of anthranilate synthase [K01658; EC 4.1.3.27]
NIES4102_34340: phospho-2-dehydro-3-heoxyheptonate aldolase [K01626; EC 2.5.1.54]
NIES4102_29010: periplasmic polyamine-binding protein [K02055]
NIES4102_34120: DNA/RNA non-specific endonuclease [K20276]
fadD (NIES4102_34220): long-chain-fatty-acid CoA ligase [K01897; EC 6.2.1.3]
NIES4102_28970: transcriptional regulator [K10914]
NIES4102_33300: cyclic nucleotide-binding protein [K10914]
NIES4102_17750: riboflavin biosynthesis protein RibD [K11752; EC 3.5.4.26, 1.1.1.193]
NIES4102_11700: extracellular solute-binding protein [K02035]
NIES4102_12590: ABC transporter substrate-binding protein [K02035]
NIES4102_33340: extracellular solute-binding protein family 5 [K02035]
NIES4102_06720: permease protein of oligopeptide ABC transporter [K02033]
NIES4102_16150: binding-protein-dependent transport systems inner membrane component [K02033]
NIES4102_16940: binding protein dependent transport systems inner membrane component [K02033]
oppC (NIES4102_01350): peptide transport system permease protein [K02034]
NIES4102_16160: binding-protein-dependent transport systems inner membrane component [K02034]
NIES4102_31350: binding-protein-dependent transport systems inner membrane component [K02034]
NIES4102_16350: ABC transporter ATP-binding protein [K02031]
NIES4102_22530: ABC transporter ATP-binding protein [K02031]
NIES4102_00490: 60 kDa inner membrane insertion protein [K03217]
NIES4102_08370: peptidase S8/S53 [K14645; EC 3.4.21.-]
NIES4102_15640: preprotein translocase subunit SecE [K03073]
secG (NIES4102_25960): preprotein translocase subunit SecG [K03075]
NIES4102_20600: preprotein translocase subunit SecY [K03076]
NIES4102_01910: preprotein translocase SecA subunit [K03070; EC 7.4.2.8]
ftsY (NIES4102_23360): cell division protein [K03110]
ffh (NIES4102_19510): signal recognition particle protein [K03106; EC 3.6.5.4]

The pathway described above: Quorum sensing - Chondrocystis sp. NIES-4102
KEGG pathway chon02024
Class: Cellular Processes > Cellular community - prokaryotes
